Organism: Neobacillus massiliamazoniensis. Proteins placed by automatic annotation (unreviewed entries).

Other members. Genes: BN000_03328 (A0A0U1NZB7)

Pathway: Fe-Mo cofactor biosynthesis (cofactor biosynthesis) in Neobacillus massiliamazoniensis.
